Penicillin and cephalosporin biosynthesis - Nocardia sp. CS682
KEGG pathway noz00311
Organism: Nocardia sp. CS682 (Prokaryotes > Bacteria > Actinomycetota > Nocardia)
Derived from the reference map by orthology, which does not show that the pathway is active here.
Class: Metabolism > Biosynthesis of other secondary metabolites

Penicillins (Penams) and cephalosporins (cephems) are beta-lactam antibiotics containing 6-aminopenicillanate (6-APA) and 7-aminocephalosporanate (7-ACA) nuclei, respectively. 6-APA and 7-ACA are key intermediates for a variety of semisynthetic penicillin and cephalosporin derivatives. Penicillins are produced only by fungi, while cephalosporins (including cephamycins) are produced by fungi and bacteria. Both antibiotics are synthesized from L-2-aminoadipate, L-cysteine and L-valine through a common pathway. It starts with the condensation of these three amino acids by the non-ribosomal peptide synthetase to form the tripeptide delta-(L-2-aminoadipyl)-L-cysteinyl-D-valine (ACV). The linear ACV tripeptide is then converted to bicyclic isopenicillin N by isopenicillin N synthase, in which the beta-lactam ring is formed. Isopenicillin N is the branch point of penicillin and cephalosporin pathways.

## Reactions
  Cephalosporin C => (7R)-7-(5-Carboxy-5-oxopentanoyl)aminocephalosporinate. Cephalosporin C + H2O + Oxygen <=> (7R)-7-(5-Carboxy-5-oxopentanoyl)aminocephalosporinate + Ammonia + Hydrogen peroxide (R07400, EC 1.4.3.3). Catalysed by D-amino-acid oxidase: DMB37_09175.
  Penicillin => Penicilloic acid. Penicillin + H2O <=> Penicilloic acid (R06363, EC 3.5.2.6). Catalysed by beta-lactamase class A: DMB37_03205, DMB37_15050, DMB37_34910.

## Other genes on the map
  DMB37_03215: class
